Organism: Diatraea saccharalis. Proteins placed by automatic annotation (unreviewed entries).

Member: cytochrome-c oxidase (EC 7.1.1.9). Genes: COX1 (C9WBN5), COI (G8G408)
  4 Fe(II)-[cytochrome c] + O2 + 8 H(+)(in) = 4 Fe(III)-[cytochrome c] + 2 H2O + 4 H(+)(out) [RHEA:11436]

Pathway: oxidative phosphorylation (energy metabolism) in Diatraea saccharalis.
